Organism: Rhodovulum strictum. Proteins placed by automatic annotation (unreviewed entries).

Sub-pathway: dTMP from thymine
Step 1 of 2: thymidine phosphorylase (EC 2.4.2.4); pyrimidine-nucleoside phosphorylase (EC 2.4.2.2). Genes: deoA (GH815_09805, A0A844BFB3)
  thymidine + phosphate = 2-deoxy-alpha-D-ribose 1-phosphate + thymine [RHEA:16037]

Pathway: dTMP biosynthesis via salvage pathway (pyrimidine metabolism) in Rhodovulum strictum.
